# Bacterial secretion system - Caldicellulosiruptor bescii
KEGG pathway ate03070
Organism: Caldicellulosiruptor bescii (Prokaryotes > Bacteria > other Bacillota > Caldicellulosiruptor)
The steps and any description are KEGG's general ones. This genome's genes are matched to them by orthology.
Class: Environmental Information Processing > Membrane transport

Genes
* Athe_0625: protein-export membrane protein SecD [K03072]
* Athe_0626: protein-export membrane protein SecF [K03074]
* Athe_1533: preprotein translocase, SecE subunit [K03073]
* Athe_2112: preprotein translocase, SecG subunit [K03075]
* Athe_1726: preprotein translocase, SecY subunit [K03076]
* Athe_0391: preprotein translocase, YajC subunit [K03210]
* Athe_2760: 60 kDa inner membrane insertion protein [K03217]
* Athe_2104: preprotein translocase, SecA subunit [K03070; EC 7.4.2.8]
* Athe_1170: signal recognition particle-docking protein FtsY [K03110]
* Athe_0967: signal recognition particle protein [K03106; EC 3.6.5.4]
